Organism: Candidatus Peribacteria bacterium, genome GCA_023038255.1 (Other_Bacteria); 6 of 16 orthologous groups of one pathway present.

- RsmA, 16S rRNA A1518 and A1519 N6-dimethyltransferase RsmA/KsgA/DIM1 (COG0030; EC 2.1.1.182): K8942_04860 (UPA22351.1, 268 aa)
  adenosine(1518)/adenosine(1519) in 16S rRNA + 4 S-adenosyl-L-methionine = N(6)-dimethyladenosine(1518)/N(6)-dimethyladenosine(1519) in 16S rRNA + 4 S-adenosyl-L-homocysteine + 4 H(+)
- RsmB, 16S rRNA C967 or C1407 C5-methylase, RsmB/RsmF family (COG0144; EC 2.1.1.176): K8942_02665 (UPA23092.1, 484 aa)
  cytidine(967) in 16S rRNA + S-adenosyl-L-methionine = 5-methylcytidine(967) in 16S rRNA + S-adenosyl-L-homocysteine + H(+)
- RsmG, 16S rRNA G527 N7-methylase RsmG (COG0357; EC 2.1.1.170): K8942_02095 (UPA22983.1, 233 aa)
  guanosine(527) in 16S rRNA + S-adenosyl-L-methionine = N(7)-methylguanosine(527) in 16S rRNA + S-adenosyl-L-homocysteine
- RmsH, 16S rRNA C1402 N4-methylase RsmH (COG0275; EC 2.1.1.199): K8942_03480 (UPA22100.1, 295 aa)
  cytidine(1402) in 16S rRNA + S-adenosyl-L-methionine = N(4)-methylcytidine(1402) in 16S rRNA + S-adenosyl-L-homocysteine + H(+)
- RsmI, 16S rRNA C1402 (ribose-2'-O) methylase RsmI (COG0313; EC 2.1.1.198): K8942_04625 (UPA22307.1, 225 aa)
  cytidine(1402) in 16S rRNA + S-adenosyl-L-methionine = 2'-O-methylcytidine(1402) in 16S rRNA + S-adenosyl-L-homocysteine + H(+)
- RsuA, 16S rRNA U516 or 23S rRNA U2605 pseudouridylate synthase RsuA (COG1187; EC 5.4.99.19): K8942_00900 (UPA22754.1, 237 aa)
  uridine(516) in 16S rRNA = pseudouridine(516) in 16S rRNA
Not found in this genome: RsmC (COG2813), RsmD (COG0742), RsmE (COG1385), RimM (COG0806), IMP4 (COG2136), Nop10 (COG2260), YbeY (COG0319), Tsr3 (COG2042), GAR1 (COG3277), RlmE (COG0293)

Pathway or system: 16S rRNA modification.
